L-methionine biosynthesis via salvage pathway in Pseudovibrio exalbescens

Class: Amino-acid biosynthesis. Proteins placed by automatic annotation (unreviewed entries).

Sub-pathway: S-methyl-5-thio-alpha-D-ribose 1-phosphate from S-methyl-5'-thioadenosine (phosphorylase route)
Step 1 of 1: S-methyl-5'-thioadenosine phosphorylase (EC 2.4.2.28). Genes: mtnP (A3843_04180, A0A1U7JLB8)
  S-methyl-5'-thioadenosine + phosphate = 5-(methylsulfanyl)-alpha-D-ribose 1-phosphate + adenine [RHEA:11852]

Sub-pathway: L-methionine from S-methyl-5-thio-alpha-D-ribose 1-phosphate
Step 1 of 6: S-methyl-5-thioribose-1-phosphate isomerase (EC 5.3.1.23). Genes: mtnA (A3843_02205, A0A1U7JKL0)
  5-(methylsulfanyl)-alpha-D-ribose 1-phosphate = 5-(methylsulfanyl)-D-ribulose 1-phosphate [RHEA:19989]
